RNA biosynthesis > organelle machinery > RNA polymerase activities > plastid-encoded RNA polymerase (PEP) complex > PEP assembly/activity regulation > regulatory factor (DG1)
Cucumis sativus, MapMan bin assignment (MapMan store resource 536)

Identifier: 15.6.1.2.4.2
Parent bin: RNA biosynthesis > organelle machinery > RNA polymerase activities > plastid-encoded RNA polymerase (PEP) complex > PEP assembly/activity regulation

Genes assigned to this bin (1):
- csav3_6g044150
